Organism: Homo sapiens

Components:
HEXA (Beta-hexosaminidase subunit alpha, UniProt P06865)
HEXB (Beta-hexosaminidase subunit beta, UniProt P07686)
PLXNA3 (Plexin-A3, UniProt P51805)

hu.MAP: huMAP3_08135.1
Evidence: machine learning method evidence used in automatic assertion (ECO:0008004)

Complex: Predicted complex HEXA-HEXB-PLXNA3
Complex Portal accession: CPX-24857